One subsystem of EMBL GEMs Alteromonas macleodii ATCC 27126, a genome-scale metabolic model of Alteromonas macleodii ATCC 27126: 3 reactions and 1 gene.
The model file names no subsystems; reactions are grouped by the subsystem or pathway that their identifiers have in BiGG, VMH, KEGG or MetaCyc, so a group may be only a fragment of its pathway.

reaction | equation | compartment | EC | gene rule | PMID
Cyanate transport via proton symport | Cyanate [extracellular space] + H+ [extracellular space] → Cyanate [cytosol] + H+ [cytosol] | several | - | - | -
D-glucarate transport via proton symport, reversible | D-Glucarate [extracellular space] + H+ [extracellular space] ⇌ D-Glucarate [cytosol] + H+ [cytosol] | several | - | - | -
3-phenylpropionate transport via proton symport, reversible | H+ [extracellular space] + Phenylpropanoate [extracellular space] ⇌ H+ [cytosol] + Phenylpropanoate [cytosol] | several | - | VYL93_RS06745 | -

Subsystem: Putative Transporters